L-lysine biosynthesis via DAP pathway in Gordonia alkanivorans CGMCC 6845

Class: Amino-acid biosynthesis. Proteins placed by automatic annotation (unreviewed entries).

Sub-pathway: (S)-tetrahydrodipicolinate from L-aspartate
Step 1 of 4: aspartate kinase (EC 2.7.2.4). Genes: V525_10010 (W9DC26)
  L-aspartate + ATP = 4-phospho-L-aspartate + ADP [RHEA:23776]
Step 2 of 4: aspartate-semialdehyde dehydrogenase (EC 1.2.1.11). Genes: asd (V525_10015, W9DF41)
  L-aspartate 4-semialdehyde + phosphate + NADP(+) = 4-phospho-L-aspartate + NADPH + H(+) [RHEA:24284]
Step 3 of 4: 4-hydroxy-tetrahydrodipicolinate synthase (EC 4.3.3.7). Genes: dapA (V525_05645, W9DL98)
  L-aspartate 4-semialdehyde + pyruvate = (2S,4S)-4-hydroxy-2,3,4,5-tetrahydrodipicolinate + H2O + H(+) [RHEA:34171]
Step 4 of 4: 4-hydroxy-tetrahydrodipicolinate reductase (EC 1.17.1.8). Genes: dapB (V525_05570, W9DEL0)
  (S)-2,3,4,5-tetrahydrodipicolinate + NAD(+) + H2O = (2S,4S)-4-hydroxy-2,3,4,5-tetrahydrodipicolinate + NADH + H(+) [RHEA:35323]
  (S)-2,3,4,5-tetrahydrodipicolinate + NADP(+) + H2O = (2S,4S)-4-hydroxy-2,3,4,5-tetrahydrodipicolinate + NADPH + H(+) [RHEA:35331]

Sub-pathway: LL-2,6-diaminopimelate from (S)-tetrahydrodipicolinate (succinylase route)
Step 1 of 3: 2,3,4,5-tetrahydropyridine-2,6-dicarboxylate N-succinyltransferase (EC 2.3.1.117). Genes: dapD (V525_08385, W9DG78)
  (S)-2,3,4,5-tetrahydrodipicolinate + succinyl-CoA + H2O = (S)-2-succinylamino-6-oxoheptanedioate + CoA [RHEA:17325]
Step 3 of 3: succinyl-diaminopimelate desuccinylase (EC 3.5.1.18). Genes: V525_07430 (W9DKP4)
  N-succinyl-(2S,6S)-2,6-diaminopimelate + H2O = (2S,6S)-2,6-diaminopimelate + succinate [RHEA:22608]

Sub-pathway: DL-2,6-diaminopimelate from LL-2,6-diaminopimelate
Step 1 of 1: diaminopimelate epimerase (EC 5.1.1.7). Genes: dapF (V525_05765, W9DHK5)
  (2S,6S)-2,6-diaminopimelate = meso-2,6-diaminopimelate [RHEA:15393]

Sub-pathway: L-lysine from DL-2,6-diaminopimelate
Step 1 of 1: diaminopimelate decarboxylase (EC 4.1.1.20). Genes: lysA (V525_02035, W9DJX7)
  meso-2,6-diaminopimelate + H(+) = L-lysine + CO2 [RHEA:15101]
